Folate Metabolism in Deinococcus peraridilitoris DSM 19664
Subsystem of EMBL GEMs Deinococcus peraridilitoris DSM 19664, a genome-scale metabolic model of Deinococcus peraridilitoris DSM 19664. It holds 11 reactions and 10 genes.
The model file names no subsystems; reactions are grouped by the subsystem or pathway that their identifiers have in BiGG, VMH, KEGG or MetaCyc, so a group may be only a fragment of its pathway.

reaction | equation | compartment | EC | gene rule | PMID
Glycolaldehyde dehydrogenase | Glycolaldehyde + H2O + NAD+ => Glycolate + 2 H+ + NADH | cytosol | 1.2.1.21 | WP_015234737.1 | -
2-amino-4-hydroxy-6-hydroxymethyldihydropteridine diphosphokinase | ATP + 2 Amino 4 hydroxy 6 hydroxymethyl 7 8 dihydropteridine => AMP + H+ + 2 Amino 4 hydroxy 6 hydroxymethyl 7 8 dihydropteridine diphosphate | cytosol | - | WP_015236676.1 | -
Dihydropteroate synthase | 4-Aminobenzoate + 2 Amino 4 hydroxy 6 hydroxymethyl 7 8 dihydropteridine diphosphate => Dihydropteroate + Diphosphate | cytosol | 2.5.1.15 | WP_015236673.1 or WP_015236676.1 | -
Methylenetetrahydrofolate dehydrogenase (NADP) | 5,10-Methylenetetrahydrofolate + NADP+ <=> 5,10-Methenyltetrahydrofolate + NADPH | cytosol | 1.5.1.5 | WP_015237394.1 or WP_015237451.1 | -
Methenyltetrahydrofolate cyclohydrolase | H2O + 5,10-Methenyltetrahydrofolate <=> 10-Formyltetrahydrofolate + H+ | cytosol | 3.5.4.9 | WP_015237394.1 or WP_015237451.1 or WP_083865729.1 | -
Formyltetrahydrofolate deformylase | 10-Formyltetrahydrofolate + H2O => Formate + H+ + 5,6,7,8-Tetrahydrofolate | cytosol | 3.5.1.10 | WP_015236636.1 | -
Formate-tetrahydrofolate ligase | ATP + Formate + 5,6,7,8-Tetrahydrofolate => 10-Formyltetrahydrofolate + ADP + Phosphate | cytosol | 6.3.4.3 | WP_015237394.1 | -
Tetrahydrofolate aminomethyltransferase | H2O + 5,10-Methenyltetrahydrofolate => 5-Formyltetrahydrofolate + H+ | cytosol | 2.1.2.10 | WP_015237173.1 | -
5 formethyltetrahydrofolate cyclo ligase | 5-Formyltetrahydrofolate + ATP => ADP + 5,10-Methenyltetrahydrofolate + Phosphate | cytosol | 6.3.3.2 | WP_015235668.1 | -
Methylenetetrahydrofolate dehydrogenase  NAD | 5,10-Methylenetetrahydrofolate + NAD+ => 5,10-Methenyltetrahydrofolate + NADH | cytosol | 1.5.1.15 | WP_015237394.1 or WP_015237451.1 | -
5 10 methylenetetrahydrofolatereductase  NADPH | 2 H+ + 5,10-Methylenetetrahydrofolate + NADPH => 5-Methyltetrahydrofolate + NADP+ | cytosol | 1.5.1.20 | WP_015237327.1 | -